Organism: Pseudosulfitobacter pseudonitzschiae. Proteins placed by automatic annotation (unreviewed entries).

Member: UDP-N-acetylglucosamine diphosphorylase (EC 2.7.7.23); glucosamine-1-phosphate N-acetyltransferase (EC 2.3.1.157). Genes: glmU (SULPSESMR1_01886, A0A221K134)
  N-acetyl-alpha-D-glucosamine 1-phosphate + UTP + H(+) = UDP-N-acetyl-alpha-D-glucosamine + diphosphate [RHEA:13509]
  alpha-D-glucosamine 1-phosphate + acetyl-CoA = N-acetyl-alpha-D-glucosamine 1-phosphate + CoA + H(+) [RHEA:13725]
Member: glucosamine-1-phosphate N-acetyltransferase (EC 2.3.1.157); UDP-N-acetylglucosamine diphosphorylase (EC 2.7.7.23). Genes: glmU (SUH3_03200, A0A073J8K7)
  alpha-D-glucosamine 1-phosphate + acetyl-CoA = N-acetyl-alpha-D-glucosamine 1-phosphate + CoA + H(+) [RHEA:13725]
  N-acetyl-alpha-D-glucosamine 1-phosphate + UTP + H(+) = UDP-N-acetyl-alpha-D-glucosamine + diphosphate [RHEA:13509]

Pathway: LPS lipid A biosynthesis (bacterial outer membrane biogenesis) in Pseudosulfitobacter pseudonitzschiae.
